EMBL GEMs Streptomyces pristinaespiralis HCCB 10218: Other Amino Acid Metabolism
Organism: Streptomyces pristinaespiralis HCCB 10218
3 reactions and 4 genes.
The model file names no subsystems; reactions are grouped by the subsystem or pathway that their identifiers have in BiGG, VMH, KEGG or MetaCyc, so a group may be only a fragment of its pathway.

- H2O + Acetamide => Acetate + Ammonium in the cytosol. Amidase (EC 3.5.1.4), encoded by H3L99_RS30135.
- Choline + NAD+ => Betaine aldehyde + H+ + NADH in the cytosol. Choline dehydrogenase (EC 1.1.1.1), encoded by H3L99_RS21740.
- D-Alanine + H2O + O2 => Hydrogen peroxide + Ammonium + Pyruvate in the cytosol. D amino acid oxidase (EC 1.4.3.3), encoded by H3L99_RS31890 or H3L99_RS30945.

Genes: H3L99_RS30135, H3L99_RS21740, H3L99_RS31890, H3L99_RS30945